Siroheme biosynthesis in Sphingobium chlorophenolicum L-1

Class: Porphyrin-containing compound metabolism. Proteins placed by automatic annotation (unreviewed entries).

Sub-pathway: sirohydrochlorin from precorrin-2
Step 1 of 1: precorrin-2 dehydrogenase (EC 1.3.1.76). Genes: Sphch_1730 (F6F0I0)
  precorrin-2 + NAD(+) = sirohydrochlorin + NADH + 2 H(+) [RHEA:15613]

Not placed at a step:
Other members. Genes: Sphch_0279 (F6EVH5), Sphch_1717 (F6F0G7)
